A KEGG organism pathway
Organism: Fusarium oxysporum (Eukaryotes > Fungi > Ascomycetes > Sordariomycetes)
The steps and any description are KEGG's general ones. This genome's genes are matched to them by orthology.

[Interactions and regulation (reference wiring, genes placed by orthology)]
* 3',5'-Cyclic AMP activates FOXG_02166 [PKA]/FOXG_03067 [PKA].
* FOXG_11532 [GNB1] activates FOXG_13835 [RHOA].

[Genes]
* FOXG_02166: hypothetical protein [K04345; EC 2.7.11.11]
* FOXG_03067: AGC/PKA protein kinase [K04345; EC 2.7.11.11]
* FOXG_13835: GTP-binding protein rhoA [K04513]
* FOXG_11532: guanine nucleotide-binding protein subunit beta [K04536]
* FOXG_06321: guanine nucleotide-binding protein subunit alpha, other [K04630]
* FOXG_09359: guanine nucleotide-binding protein subunit alpha [K04630]
* FOXG_18384: hypothetical protein [K04630]
* FOXG_14044: hypothetical protein [K07297]

This pathway is Hormone signaling - Fusarium oxysporum.
KEGG pathway fox04081
Class: Environmental Information Processing > Signaling molecules and interaction
